MapMan bin: RNA processing > RNA modification > dihydrouridylation
Species: Musa acuminata
Database: MapMan bin assignment (PLAZA 5.0)
Identifier: 16.5.4
Parent bin: RNA processing > RNA modification
Child terms with annotated genes: RNA processing > RNA modification > dihydrouridylation > tRNA dihydrouridine synthase (4)

RNA processing > RNA modification > dihydrouridylation > tRNA dihydrouridine synthase (4):
Ma03_g20590 Ma04_g28410 Ma09_g24760 Ma11_g14900
